Streptomycin biosynthesis - Niabella yanshanensis
KEGG pathway nyn00521
Organism: Niabella yanshanensis (Prokaryotes > Bacteria > Bacteroidota > Niabella)
Derived from the reference map by orthology, which does not show that the pathway is active here.
Class: Metabolism > Biosynthesis of other secondary metabolites

Streptomycin is an aminocyclitol-aminoglycoside antibiotic produced by Streptomyces griseus. Streptomycin consists of aminocyclitol (streptidine), 6-deoxyhexose (streptose), and N-methyl-L-glucosamine moieties, which are formed by independent biosynthetic pathways. All of the moieties are derived from D-glucose. The streptidine moiety is synthesized via myo-inositol, which is then oxidized at C-1 and transaminated to give scyllo-inosamine. After phosphorylation, the compound is transamidinated by arginine. The same procedure is repeated at the C-3 position. The streptose moiety is made from D-glucose via a dTDP-glucose pathway. The exact biosynthetic route for the N-methyl-L-glucosamine moiety is unknown, though the biosynthetic gene cluster have been proposed.

[dTDP-L-Rha biosynthesis, Glc-1P => dTDP-L-Rha (module M00793, complete in this genome)]
1) D-Glucose 1-phosphate => dTDP-glucose. dTTP + D-Glucose 1-phosphate <=> Diphosphate + dTDP-glucose (R02328, EC 2.7.7.24). Catalysed by glucose-1-phosphate thymidylyltransferase: U0035_04775, rfbA (U0035_15650).
2) dTDP-glucose => dTDP-4-oxo-6-deoxy-D-glucose. dTDP-glucose <=> dTDP-4-oxo-6-deoxy-D-glucose + H2O (R06513, EC 4.2.1.46). Catalysed by dTDP-glucose 4,6-dehydratase: rfbB (U0035_15645), U0035_15660.
3) dTDP-4-oxo-6-deoxy-D-glucose <=> dTDP-4-dehydro-beta-L-rhamnose (R06514, EC 5.1.3.13). Catalysed by dTDP-4-dehydrorhamnose 3,5-epimerase: rfbC (U0035_06430).
4) dTDP-4-dehydro-beta-L-rhamnose => dTDP-L-rhamnose. dTDP-L-rhamnose + NADP+ <=> dTDP-4-dehydro-beta-L-rhamnose + NADPH + H+ (R02777, EC 1.1.1.133). Catalysed by dTDP-4-dehydrorhamnose reductase: rfbD (U0035_06425), U0035_09275.

[Further reactions]
D-Glucose 1-phosphate <=> D-Glucose 6-phosphate (R08639, EC 5.4.2.2). Catalysed by phosphoglucomutase: U0035_18095.
1D-myo-Inositol 3-phosphate => myo-Inositol. 1D-myo-Inositol 3-phosphate + H2O <=> myo-Inositol + Orthophosphate (R01187, EC 3.1.3.25). Catalysed by myo-inositol-1(or 4)-monophosphatase: U0035_13090.
D-Glucose => D-Glucose 6-phosphate. ATP + D-Glucose <=> ADP + D-Glucose 6-phosphate (R00299, EC 2.7.1.2). Catalysed by glucokinase: U0035_21590.

[Compounds on the reference map, across all species]
D-Glucose; D-Glucose 6-phosphate; D-Glucose 1-phosphate; myo-Inositol; Streptomycin; dTDP-4-dehydro-beta-L-rhamnose; 2,4,6/3,5-Pentahydroxycyclohexanone; dTDP-glucose; Streptidine 6-phosphate; Streptomycin 6-phosphate; 1-Amino-1-deoxy-scyllo-inositol; Dihydrostreptomycin 6-phosphate; 1-Amino-1-deoxy-scyllo-inositol 4-phosphate; 1-Guanidino-1-deoxy-scyllo-inositol 4-phosphate; 1D-1-Guanidino-3-amino-1,3-dideoxy-scyllo-inositol; dTDP-L-rhamnose; dTDP-L-dihydrostreptose; 1D-myo-Inositol 3-phosphate; 1-Guanidino-1-deoxy-scyllo-inositol; 1D-1-Guanidino-1-deoxy-3-dehydro-scyllo-inositol; O-(1->4)-alpha-L-Dihydrostreptosyl-streptidine 6-phosphate; NDP-N-methyl-L-glucosamine; N1-Amidinostreptamine 6-phosphate; dTDP-4-oxo-6-deoxy-D-glucose

[Modules complete in this genome]
dTDP-L-Rha biosynthesis, Glc-1P => dTDP-L-Rha (M00793)

[Related pathways]
Polyketide sugar unit biosynthesis
